Molybdopterin biosynthesis in Gossypium darwinii

Class: Cofactor biosynthesis. Proteins placed by automatic annotation (unreviewed entries).

Member: molybdopterin synthase (EC 2.8.1.12). Genes: ES288_D08G014000v1 (A0A5D2BJI5), ES288_A08G014100v1 (A0A5D2FGH0)
  2 [molybdopterin-synthase sulfur-carrier protein]-C-terminal-Gly-aminoethanethioate + cyclic pyranopterin phosphate + H2O = molybdopterin + 2 [molybdopterin-synthase sulfur-carrier protein]-C-terminal Gly-Gly + 2 H(+) [RHEA:26333]
Member: molybdopterin molybdotransferase (EC 2.10.1.1); molybdopterin adenylyltransferase (EC 2.7.7.75). Genes: ES288_D05G082500v1 (A0A5D2CD46), ES288_A05G081300v1 (A0A5D2GCS7)
  adenylyl-molybdopterin + molybdate = Mo-molybdopterin + AMP + H(+) [RHEA:35047]
  molybdopterin + ATP + H(+) = adenylyl-molybdopterin + diphosphate [RHEA:31331]
Member: cyclic pyranopterin monophosphate synthase (EC 4.6.1.17). Genes: ES288_D11G112400v1 (A0A5D2AK33), ES288_A11G111500v1 (A0A5D2EJ23)
  (8S)-3',8-cyclo-7,8-dihydroguanosine 5'-triphosphate = cyclic pyranopterin phosphate + diphosphate [RHEA:49580]
Member: cyclic pyranopterin monophosphate synthase (EC 4.6.1.17); GTP 3',8-cyclase (EC 4.1.99.22). Genes: ES288_D08G013800v1 (A0A5D2BHC1), ES288_A08G013900v1 (A0A5D2FEZ6)
  (8S)-3',8-cyclo-7,8-dihydroguanosine 5'-triphosphate = cyclic pyranopterin phosphate + diphosphate [RHEA:49580]
  GTP + AH2 + S-adenosyl-L-methionine = (8S)-3',8-cyclo-7,8-dihydroguanosine 5'-triphosphate + 5'-deoxyadenosine + L-methionine + A + H(+) [RHEA:49576]
Other members. Genes: ES288_D06G219200v1 (A0A5D2CAW5), ES288_A06G207500v1 (A0A5D2G7Y3)
